Organism: Enterococcus thailandicus. Proteins placed by automatic annotation (unreviewed entries).

Member: thymidylate synthase (EC 2.1.1.45). Genes: thyA (A6E74_10510, A0A179EP41)
  dUMP + (6R)-5,10-methylene-5,6,7,8-tetrahydrofolate = 7,8-dihydrofolate + dTMP [RHEA:12104]

Pathway: dTTP biosynthesis (pyrimidine metabolism) in Enterococcus thailandicus.
